A KEGG organism pathway
Organism: Anopheles gambiae (malaria mosquito) (Eukaryotes > Animals > Insects > Diptera)
Projected from a reference pathway through KEGG orthologs, so not all of it need apply to this organism.

Reaction sequence 1:
1) Starch => D-Glucose 1-phosphate. Starch + Orthophosphate <=> Amylose + D-Glucose 1-phosphate (R02111, EC 2.4.1.1). Catalysed by glycogen phosphorylase: 1278016; glycogen debranching enzyme: 1281968.
2) D-Glucose 1-phosphate <=> D-Glucose 6-phosphate (R08639, EC 5.4.2.2). Catalysed by phosphoglucomutase: Pgm1 (1276527).

Reaction sequence 2 (genes listed for only part of it):
1) D-Glucose 1-phosphate => UDP-glucose. UTP + D-Glucose 1-phosphate <=> Diphosphate + UDP-glucose (R00289, EC 2.7.7.9). Catalysed by UTP--glucose-1-phosphate uridylyltransferase: UGP (1281916).
2) UDP-glucose => Amylose. UDP-glucose + Amylose <=> UDP + Amylose (R00292, EC 2.4.1.11). Catalysed by glycogen synthase: GlyS (1273385).
3) From the substrate of step 1: D-Glucose 1-phosphate => ADP-glucose. Reaction R00948. No gene is listed for this step.
4) ADP-glucose => Amylose. Reaction R02421. No gene is listed for this step.
5) Amylose <=> Starch (R02110, EC 2.4.1.18). Catalysed by 1,4-alpha-glucan branching enzyme: AGBE (1272619).

Further reactions:
- alpha,alpha-Trehalose => D-Glucose. alpha,alpha-Trehalose + H2O <=> 2 D-Glucose (R00010, EC 3.2.1.28). Catalysed by alpha,alpha-trehalase: 1280614.
- D-Glucose 6-phosphate <=> D-Fructose 6-phosphate (R00771, EC 5.3.1.9). Catalysed by glucose-6-phosphate isomerase: Pgi (1280518).
- UDP-glucose + D-Glucose 6-phosphate => alpha,alpha'-Trehalose 6-phosphate. UDP-glucose + alpha-D-Glucose 6-phosphate <=> UDP + alpha,alpha'-Trehalose 6-phosphate (R02737, EC 2.4.1.15). Catalysed by trehalose 6-phosphate synthase/phosphatase: Tps1 (1277752).
- alpha,alpha'-Trehalose 6-phosphate => alpha,alpha-Trehalose. alpha,alpha'-Trehalose 6-phosphate + H2O <=> alpha,alpha-Trehalose + Orthophosphate (R02778, EC 3.1.3.12). Catalysed by trehalose 6-phosphate phosphatase: 1277754; trehalose 6-phosphate synthase/phosphatase: Tps1.
- Starch <=> Dextrin + Maltose (R02112, EC 3.2.1.1). Catalysed by alpha-amylase: 1273652, 1273653, 3291533, 133393424.
- Maltose => D-Glucose. Maltose + H2O <=> 2 D-Glucose (R00028, EC 3.2.1.20). Catalysed by alpha-glucosidase: 1278706, 1280462, 1281368, 1280730, 3291863, 1279928; lysosomal alpha-glucosidase: 3290485.
- Maltodextrin => Maltose. Maltodextrin + H2O <=> Maltose (R11262, EC 3.2.1.1). Catalysed by alpha-amylase: 1273652, 1273653, 3291533, 133393424.
- Sucrose => D-Glucose + D-Fructose. Sucrose + H2O <=> D-Fructose + D-Glucose (R00801, EC 3.2.1.20). Catalysed by alpha-glucosidase: 1278706, 1280462, 1281368, 1280730, 3291863, 1279928; lysosomal alpha-glucosidase: 3290485.

Name of this pathway: Starch and sucrose metabolism - Anopheles gambiae (malaria mosquito)
KEGG pathway aga00500
Class: Metabolism > Carbohydrate metabolism

Modules complete in this genome:
- Glycogen degradation, glycogen => glucose-6P (M00855)
